One subsystem of EMBL GEMs Spirulina major PCC 6313, a genome-scale metabolic model of Spirulina major PCC 6313: 6 reactions and 4 genes.
The model file names no subsystems; reactions are grouped by the subsystem or pathway that their identifiers have in BiGG, VMH, KEGG or MetaCyc, so a group may be only a fragment of its pathway.

1. Oxygen Independent coproporphyrinogen-III oxidase
   2 S-Adenosyl-L-methionine + Coproporphyrinogen III + 2 NADPH + 2 Ferredoxin (oxidized form 4:2) => 2 CO2 + 2 5'-Deoxyadenosine + 2 H+ + 2 L-Methionine + 2 NADP+ + Protoporphyrinogen IX + 2 Ferredoxin (reduced form 4:2)  (cytosol)
   Genes: WP_072619659.1

2. Hydroxymethylpyrimidine kinase (CTP)
   4-Amino-5-hydroxymethyl-2-methylpyrimidine + CTP => 4-Amino-2-methyl-5-phosphomethylpyrimidine + CDP + H+  (cytosol)
   Genes: WP_072619372.1

3. Hydroxymethylpyrimidine kinase (UTP)
   4-Amino-5-hydroxymethyl-2-methylpyrimidine + UTP => 4-Amino-2-methyl-5-phosphomethylpyrimidine + H+ + UDP  (cytosol)
   Genes: WP_072619372.1

4. Hydroxymethylpyrimidine kinase (GTP)
   4-Amino-5-hydroxymethyl-2-methylpyrimidine + GTP => 4-Amino-2-methyl-5-phosphomethylpyrimidine + GDP + H+  (cytosol)
   Genes: WP_072619372.1

5. 5,10-methylenetetrahydrofolate reductase (FADH2), EC 1.7.99.5
   FADH2 + H+ + 5,10-Methylenetetrahydrofolate => 5-Methyltetrahydrofolate + FAD  (cytosol)
   Genes: WP_072621447.1

6. Phosphopantothenate-cysteine ligase, EC 6.3.2.5
   D-4'-Phosphopantothenate + CTP + L-Cysteine => N-((R)-4-Phosphopantothenoyl)-L-cysteine + CDP + H+ + Phosphate  (cytosol)
   Genes: WP_072621240.1

Subsystem: Vitamins and Cofactor Biosynthesis